Glutamine biosynthesis in Falsirhodobacter algicola PG104

Genome GCF_018279165.1 (Alphaproteobacteria); 6 of 6 orthologous groups present.

- GdhA, Glutamate dehydrogenase (COG0334; EC 1.4.1.2;EC 1.4.1.4): GR316_RS03870 (WP_211784731.1, 475 aa)
- GlnA, Glutamine synthetase (COG0174; EC 6.3.1.2): GR316_RS01290 (WP_211784275.1, 451 aa), GR316_RS01925 (WP_211784388.1, 468 aa), GR316_RS10630 (WP_211783889.1, 452 aa), GR316_RS12325 (WP_211785426.1, 437 aa)
- GltB1, Glutamate synthase domain 1 (COG0067; EC 1.4.1.13): GR316_RS07515 (WP_211783345.1, 1509 aa), GR316_RS12340 (WP_211785428.1, 295 aa)
- GltB2, Glutamate synthase domain 2 (COG0069; EC 1.4.1.13): GR316_RS07515 (WP_211783345.1, 1509 aa), GR316_RS12330 (WP_211785472.1, 441 aa)
- GltB3, Glutamate synthase domain 3 (COG0070; EC 1.4.1.13): GR316_RS07515 (WP_211783345.1, 1509 aa), GR316_RS12335 (WP_211785427.1, 227 aa)
- GltD, NADPH-dependent glutamate synthase small chain (COG0493; EC 1.4.1.13): GR316_RS07525 (WP_211783347.1, 478 aa)
